A KEGG organism pathway
Organism: Pullulanibacillus sp. KACC 23026 (Prokaryotes > Bacteria > Bacilli > Pullulanibacillus)
Derived from the reference map by orthology, which does not show that the pathway is active here.

[Reaction sequence 1]
1) D-Glucose 1-phosphate => dTDP-glucose. dTTP + D-Glucose 1-phosphate <=> Diphosphate + dTDP-glucose (R02328, EC 2.7.7.24). Catalysed by glucose-1-phosphate thymidylyltransferase: rfbA (PU629_02020).
2) dTDP-glucose => dTDP-4-oxo-6-deoxy-D-glucose. dTDP-glucose <=> dTDP-4-oxo-6-deoxy-D-glucose + H2O (R06513, EC 4.2.1.46). Catalysed by dTDP-glucose 4,6-dehydratase: rfbB (PU629_02030).
3) dTDP-4-oxo-6-deoxy-D-glucose <=> dTDP-4-dehydro-beta-L-rhamnose (R06514, EC 5.1.3.13). Catalysed by dTDP-4-dehydrorhamnose 3,5-epimerase: rfbC (PU629_02025).
4) dTDP-4-dehydro-beta-L-rhamnose => dTDP-L-rhamnose. dTDP-L-rhamnose + NADP+ <=> dTDP-4-dehydro-beta-L-rhamnose + NADPH + H+ (R02777, EC 1.1.1.133). Catalysed by dTDP-4-dehydrorhamnose reductase: rfbD (PU629_02035).

[Further reactions]
* UDP-N-acetyl-alpha-D-glucosamine => UDP-2-acetamido-4-dehydro-2,6-dideoxyglucose. UDP-N-acetyl-alpha-D-glucosamine <=> UDP-2-acetamido-4-dehydro-2,6-dideoxyglucose + H2O (R10266, EC 4.2.1.135). Catalysed by UDP-N-acetylglucosamine 4,6-dehydratase: PU629_15340.
* UDP-glucose => UDP-glucuronate. UDP-glucose + H2O + 2 NAD+ <=> UDP-glucuronate + 2 NADH + 2 H+ (R00286, EC 1.1.1.22). Catalysed by UDPglucose 6-dehydrogenase: PU629_02775, PU629_04140.
* UDP-N-acetyl-alpha-D-glucosamine <=> UDP-N-acetyl-D-mannosamine (R00420, EC 5.1.3.14). Catalysed by UDP-N-acetylglucosamine 2-epimerase (non-hydrolysing): wecB (PU629_02260).
* D-Glucose 1-phosphate <=> UDP-glucose. UTP + D-Glucose 1-phosphate <=> Diphosphate + UDP-glucose (R00289, EC 2.7.7.9). Catalysed by UTP--glucose-1-phosphate uridylyltransferase: galU (PU629_01940), galU (PU629_02715), galU (PU629_03095), galU (PU629_03170), galU (PU629_04145).
* N-Acetyl-alpha-D-glucosamine 1-phosphate => UDP-N-acetyl-alpha-D-glucosamine. UTP + N-Acetyl-alpha-D-glucosamine 1-phosphate <=> Diphosphate + UDP-N-acetyl-alpha-D-glucosamine (R00416, EC 2.7.7.23). Catalysed by bifunctional UDP-N-acetylglucosamine pyrophosphorylase / glucosamine-1-phosphate N-acetyltransferase: glmU (PU629_22150).

[Other genes on the map]
* galE (PU629_01970): UDP-glucose 4-epimerase GalE [K01784; EC 5.1.3.2]
* PU629_04135: NAD-dependent epimerase [K08679; EC 5.1.3.6]
* manA (PU629_01985): mannose-6-phosphate isomerase, class I [K01809; EC 5.3.1.8]
* manA (PU629_03140): mannose-6-phosphate isomerase, class I [K01809; EC 5.3.1.8]

Name of this pathway: O-Antigen nucleotide sugar biosynthesis - Pullulanibacillus sp. KACC 23026
KEGG pathway puk00541
Class: Metabolism > Glycan biosynthesis and metabolism

[Modules complete in this genome]
* dTDP-L-Rha biosynthesis, Glc-1P => dTDP-L-Rha (M00793)
